L-isoleucine biosynthesis in Rhodospirillum centenum SW

Class: Amino-acid biosynthesis. Proteins placed by automatic annotation (unreviewed entries).

Sub-pathway: 2-oxobutanoate from pyruvate
Step 1 of 3: (R)-citramalate synthase (EC 2.3.3.21). Genes: RC1_0977 (B6ISG5)
  pyruvate + acetyl-CoA + H2O = (3R)-citramalate + CoA + H(+) [RHEA:19045]

Sub-pathway: L-isoleucine from 2-oxobutanoate
Step 1 of 4: acetolactate synthase (EC 2.2.1.6). Genes: ilvH (RC1_1974, B6ITR7), ilvI (RC1_1975, B6ITR8)
  2 pyruvate + H(+) = (2S)-2-acetolactate + CO2 [RHEA:25249]
Step 3 of 4: dihydroxy-acid dehydratase (EC 4.2.1.9). Genes: ilvD (RC1_1163, B6IMJ8)
  (2R,3R)-2,3-dihydroxy-3-methylpentanoate = (S)-3-methyl-2-oxopentanoate + H2O [RHEA:27694]
  (2R)-2,3-dihydroxy-3-methylbutanoate = 3-methyl-2-oxobutanoate + H2O [RHEA:24809]
Step 4 of 4: branched-chain-amino-acid transaminase (EC 2.6.1.42). Genes: ilvE (RC1_1891, B6INV3)
  L-leucine + 2-oxoglutarate = 4-methyl-2-oxopentanoate + L-glutamate [RHEA:18321]
  L-valine + 2-oxoglutarate = 3-methyl-2-oxobutanoate + L-glutamate [RHEA:24813]
  L-isoleucine + 2-oxoglutarate = (S)-3-methyl-2-oxopentanoate + L-glutamate [RHEA:24801]
